# Protein homeostasis > ubiquitin-proteasome system > ubiquitin-fold protein conjugation > Cullin-based ubiquitylation complexes > CUL3-BTB E3 ubiquitin ligase complexes > BTB/POZ substrate adaptor activities > substate adaptor (BPH1)

Organism: Arabidopsis thaliana
Source: MapMan bin assignment (MapMan store resource 532)

Genes assigned to this bin (2):
- AT1G50280 (Phototropic-responsive NPH3 family protein)
- AT3G19850 (Phototropic-responsive NPH3 family protein)

Identifier: 19.2.2.8.2.2.5
Parent bin: Protein homeostasis > ubiquitin-proteasome system > ubiquitin-fold protein conjugation > Cullin-based ubiquitylation complexes > CUL3-BTB E3 ubiquitin ligase complexes > BTB/POZ substrate adaptor activities
